Organism: Schrenkiella parvula
Source: MapMan bin assignment (PLAZA 5.0)

Subgroup 1 (4):
Sp1g12310, Sp1g22170, Sp3g30940, Sp5g24460

Regulatory hypusination (2):
Sp5g04540, Sp6g36980

MapMan bin: Protein biosynthesis > translation elongation > eEF5 poly-P/G elongation factor activity
Identifier: 17.5.3
Parent bin: Protein biosynthesis > translation elongation
Child terms with annotated genes: Protein biosynthesis > translation elongation > eEF5 poly-P/G elongation factor activity > poly-P/G elongation factor (eEF5/eIF5A) (4); Protein biosynthesis > translation elongation > eEF5 poly-P/G elongation factor activity > regulatory eEF5 hypusination (2)
